Clusters of the STRING functional association network
Organism: Oryza meridionalis
Each line gives the genes, then the name.

A0A0E0C1T2, A0A0E0CDS4, A0A0E0CP96, A0A0E0CSZ7, A0A0E0CWP7, A0A0E0DJ27, A0A0E0DR46, A0A0E0E587, A0A0E0EN25, A0A0E0F1A7, A0A0E0F1C4 -> Mixed, incl. NEDD8-specific protease 1/2-like, and PPPDE peptidase domain
A0A0E0BW39, A0A0E0BW80, A0A0E0BWF5, A0A0E0BXC5, A0A0E0BZX0, A0A0E0C0Q0, A0A0E0C643, A0A0E0C684, A0A0E0CA35, A0A0E0CAB2, A0A0E0CAT1, A0A0E0CB57, A0A0E0CCA3, A0A0E0CDK8, A0A0E0CI93, A0A0E0CIM2, A0A0E0CJ10, A0A0E0CKS2, A0A0E0CL18, A0A0E0CMU7, A0A0E0CQQ9, A0A0E0D299, A0A0E0D2B1, A0A0E0D9H2, A0A0E0DBJ2, A0A0E0DD27, A0A0E0DFP2, A0A0E0DG19, A0A0E0DG21, A0A0E0DGZ1, A0A0E0DH82, A0A0E0DHA1, A0A0E0DJB6, A0A0E0DKI5, A0A0E0DLS0, A0A0E0DNX1, A0A0E0DRD2, A0A0E0DTA7, A0A0E0DUM7, A0A0E0E1A0, A0A0E0E3S5, A0A0E0E5A3, A0A0E0E7R3, A0A0E0EH23, A0A0E0EJL9, A0A0E0EM19, A0A0E0END5, A0A0E0ES28, A0A0E0EV35, A0A0E0F1X6, A0A0E0F268, A0A0E0F2A7, A0A0E0F2F4, A0A0E0F4I6, A0A0E0F537, A0A0E0F6V6, A0A0E0F9Y0, A0A0E0FB41, A0A0E0FE13 -> Mostly uncharacterized, incl. ICP0-binding domain of Ubiquitin-specific protease 7, and Dynamin GTPase effector domain
A0A0E0CWP7, A0A0E0DJ27, A0A0E0DR46, A0A0E0EN25, A0A0E0F1A7, A0A0E0F1C4 -> NEDD8-specific protease 1/2-like, and STELLO-like
A0A0E0BW39, A0A0E0BW80, A0A0E0BWF5, A0A0E0BXC5, A0A0E0BZX0, A0A0E0C0Q0, A0A0E0C643, A0A0E0CA35, A0A0E0CAT1, A0A0E0CB57, A0A0E0CCA3, A0A0E0CDK8, A0A0E0CI93, A0A0E0CIM2, A0A0E0CJ10, A0A0E0CKS2, A0A0E0CL18, A0A0E0CMU7, A0A0E0CQQ9, A0A0E0D299, A0A0E0D2B1, A0A0E0D9H2, A0A0E0DBJ2, A0A0E0DD27, A0A0E0DFP2, A0A0E0DG19, A0A0E0DG21, A0A0E0DGZ1, A0A0E0DH82, A0A0E0DHA1, A0A0E0DJB6, A0A0E0DKI5, A0A0E0DNX1, A0A0E0DRD2, A0A0E0DTA7, A0A0E0E1A0, A0A0E0E3S5, A0A0E0E5A3, A0A0E0E7R3, A0A0E0EH23, A0A0E0EJL9, A0A0E0EM19, A0A0E0END5, A0A0E0ES28, A0A0E0EV35, A0A0E0F268, A0A0E0F2A7, A0A0E0F2F4, A0A0E0F4I6, A0A0E0F537, A0A0E0F6V6, A0A0E0FB41, A0A0E0FE13 -> Mostly uncharacterized, incl. ICP0-binding domain of Ubiquitin-specific protease 7, and Protein tyrosine/serine/threonine phosphatase activity
A0A0E0BZB2, A0A0E0C281, A0A0E0C4U4, A0A0E0C6K1, A0A0E0CIH3, A0A0E0DA51, A0A0E0DNG3, A0A0E0DQ07, A0A0E0DS18, A0A0E0E6U7, A0A0E0E833, A0A0E0EHQ5, A0A0E0F1N1 -> Voltage-dependent anion channel, and Ion channel
A0A0E0C6K1, A0A0E0CIH3, A0A0E0DA51, A0A0E0E6U7, A0A0E0E833, A0A0E0F1N1 -> Ion channel
A0A0E0BW39, A0A0E0BW80, A0A0E0BWF5, A0A0E0BXC5, A0A0E0BZX0, A0A0E0C0Q0, A0A0E0C643, A0A0E0CAT1, A0A0E0CB57, A0A0E0CCA3, A0A0E0CI93, A0A0E0CIM2, A0A0E0CJ10, A0A0E0CQQ9, A0A0E0D299, A0A0E0D2B1, A0A0E0D9H2, A0A0E0DD27, A0A0E0DFP2, A0A0E0DH82, A0A0E0DHA1, A0A0E0DJB6, A0A0E0DKI5, A0A0E0DNX1, A0A0E0DRD2, A0A0E0DTA7, A0A0E0E1A0, A0A0E0E3S5, A0A0E0E5A3, A0A0E0E7R3, A0A0E0EH23, A0A0E0EM19, A0A0E0END5, A0A0E0ES28, A0A0E0EV35, A0A0E0F268, A0A0E0F2A7, A0A0E0F2F4, A0A0E0F4I6, A0A0E0F537, A0A0E0F6V6, A0A0E0FB41, A0A0E0FE13 -> Mixed, incl. ICP0-binding domain of Ubiquitin-specific protease 7, and Protein tyrosine/serine/threonine phosphatase activity
A0A0E0BZB2, A0A0E0C281, A0A0E0C4U4, A0A0E0DQ07, A0A0E0EHQ5 -> Voltage-dependent anion channel, and Alternative NADH dehydrogenase
A0A0E0BW39, A0A0E0BW80, A0A0E0BWF5, A0A0E0BXC5, A0A0E0BZX0, A0A0E0C0Q0, A0A0E0C643, A0A0E0CCA3, A0A0E0CI93, A0A0E0CIM2, A0A0E0CJ10, A0A0E0CQQ9, A0A0E0D299, A0A0E0D2B1, A0A0E0D9H2, A0A0E0DD27, A0A0E0DFP2, A0A0E0DH82, A0A0E0DHA1, A0A0E0DJB6, A0A0E0DKI5, A0A0E0DNX1, A0A0E0DRD2, A0A0E0DTA7, A0A0E0E1A0, A0A0E0E3S5, A0A0E0E5A3, A0A0E0E7R3, A0A0E0EH23, A0A0E0EM19, A0A0E0END5, A0A0E0EV35, A0A0E0F268, A0A0E0F2A7, A0A0E0F537, A0A0E0F6V6, A0A0E0FB41, A0A0E0FE13 -> Mostly uncharacterized, incl. ICP0-binding domain of Ubiquitin-specific protease 7, and Dynamin GTPase effector domain
A0A0E0C3B2, A0A0E0CJH9, A0A0E0CVU8, A0A0E0CXB1, A0A0E0DV28, A0A0E0E0Z5, A0A0E0EPX5, A0A0E0FC44 -> Sugar transport, and Salicin transport
A0A0E0BW39, A0A0E0BXC5, A0A0E0C643, A0A0E0CCA3, A0A0E0CI93, A0A0E0CIM2, A0A0E0CJ10, A0A0E0CQQ9, A0A0E0D299, A0A0E0D2B1, A0A0E0D9H2, A0A0E0DD27, A0A0E0DH82, A0A0E0DJB6, A0A0E0DKI5, A0A0E0DNX1, A0A0E0E1A0, A0A0E0E3S5, A0A0E0E5A3, A0A0E0E7R3, A0A0E0EV35, A0A0E0F2A7, A0A0E0F537, A0A0E0F6V6, A0A0E0FB41, A0A0E0FE13 -> Mixed, incl. ICP0-binding domain of Ubiquitin-specific protease 7, and Dynamin GTPase effector domain
A0A0E0BYD3, A0A0E0C4W2, A0A0E0C950, A0A0E0CJR6, A0A0E0D436, A0A0E0D439, A0A0E0DAJ1, A0A0E0DR08, A0A0E0DS73, A0A0E0EHJ0, A0A0E0EMD1, A0A0E0FE46 -> Cysteine oxygenase/2-aminoethanethiol dioxygenase, and protein-N-terminal asparagine amidohydrolase activity
A0A0E0BYD3, A0A0E0C4W2, A0A0E0C950, A0A0E0D439, A0A0E0DR08, A0A0E0DS73 -> protein-N-terminal asparagine amidohydrolase activity, and Cysteine oxygenase/2-aminoethanethiol dioxygenase
A0A0E0BW39, A0A0E0C643, A0A0E0CCA3, A0A0E0CI93, A0A0E0CIM2, A0A0E0CQQ9, A0A0E0D299, A0A0E0D2B1, A0A0E0DD27, A0A0E0DH82, A0A0E0DJB6, A0A0E0DKI5, A0A0E0DNX1, A0A0E0E1A0, A0A0E0E3S5, A0A0E0E5A3, A0A0E0F2A7, A0A0E0F537, A0A0E0F6V6, A0A0E0FB41, A0A0E0FE13 -> Mixed, incl. ICP0-binding domain of Ubiquitin-specific protease 7, and Regulation of MAP kinase activity
A0A0E0C643, A0A0E0CCA3, A0A0E0CI93, A0A0E0CIM2, A0A0E0CQQ9, A0A0E0D299, A0A0E0DD27, A0A0E0DNX1, A0A0E0E1A0, A0A0E0E5A3, A0A0E0F2A7, A0A0E0F537, A0A0E0F6V6, A0A0E0FE13 -> Mixed, incl. Regulation of MAP kinase activity, and Dynamin GTPase effector domain
A0A0E0BXK4, A0A0E0CDV1, A0A0E0DMK8, A0A0E0E3E3, A0A0E0F784 -> DCD domain-containing protein NRP-like, and F-box/kelch-repeat protein KMD1-4
A0A0E0C643, A0A0E0CI93, A0A0E0D299, A0A0E0DD27, A0A0E0DNX1, A0A0E0F2A7 -> Mixed, incl. Dynamin GTPase effector domain, and ICP0-binding domain of Ubiquitin-specific protease 7
A0A0E0C1Y2, A0A0E0C2C1, A0A0E0CH44, A0A0E0CND3, A0A0E0D205, A0A0E0D2C2, A0A0E0DC93, A0A0E0DIN4, A0A0E0DVA9, A0A0E0DWV1, A0A0E0E2B7, A0A0E0E7J5, A0A0E0E7J6, A0A0E0E7P0, A0A0E0E8T4, A0A0E0EP60, A0A0E0EZW5, A0A0E0F383, A0A0E0FAQ3 -> Mixed, incl. Lipocalin family conserved site, and Four repeated domains in the Fasciclin I family of proteins, present in many other contexts.
A0A0E0C1Y2, A0A0E0C2C1, A0A0E0CH44, A0A0E0CND3, A0A0E0D2C2, A0A0E0DC93, A0A0E0DIN4, A0A0E0DVA9, A0A0E0DWV1, A0A0E0E2B7, A0A0E0EZW5, A0A0E0F383 -> Mixed, incl. Lipocalin family conserved site, and UBL3-like
A0A0E0C1Y2, A0A0E0DC93, A0A0E0DWV1, A0A0E0E2B7, A0A0E0F383 -> Mixed, incl. Type II CAAX prenyl endopeptidase Rce1-like, and Protein-transporting ATPase activity
A0A0E0CH44, A0A0E0D2C2, A0A0E0DIN4, A0A0E0DVA9, A0A0E0EZW5 -> Mixed, incl. Lipocalin family conserved site, and UBL3-like
A0A0E0D205, A0A0E0E7J5, A0A0E0E7J6, A0A0E0E7P0, A0A0E0E8T4, A0A0E0FAQ3 -> Mixed, incl. Fasciclin-like arabinogalactan protein 15/16/17/18, and Outer envelope membrane protein 7-like
A0A0E0CQN4, A0A0E0D934, A0A0E0DQG5, A0A0E0DUM2, A0A0E0E6Q1, A0A0E0E8D6, A0A0E0EHS0, A0A0E0EHZ7, A0A0E0EV22, A0A0E0F8B1, A0A0E0FD17 -> Mixed, incl. Fungal lipase-like domain, and Petal development
A0A0E0D934, A0A0E0DQG5, A0A0E0EV22, A0A0E0F8B1, A0A0E0FD17 -> Lipase 3 N-terminal region, and Arachidonate production from DAG
A0A0E0C3U5, A0A0E0DYB5, A0A0E0DZ45, A0A0E0E604, A0A0E0ERS0, A0A0E0F8U7 -> Mixed, incl. Pollen receptor-like kinase 1-6/SFR4-like, and Leucine-rich repeats, typical (most populated) subfamily
A0A0E0CBA3, A0A0E0CV03, A0A0E0CYF7, A0A0E0DG17, A0A0E0DS85, A0A0E0DXQ2, A0A0E0E3Q4, A0A0E0E948, A0A0E0E950, A0A0E0FD13 -> Mixed, incl. Cereal allergen/alpha-amylase inhibitor, rice type, and HAT (Half-A-TPR) repeat
A0A0E0CBA3, A0A0E0CV03, A0A0E0DG17, A0A0E0DS85, A0A0E0E3Q4 -> Mixed, incl. HAT (Half-A-TPR) repeat, and Chloroplast RNA processing
A0A0E0CYF7, A0A0E0DXQ2, A0A0E0E948, A0A0E0E950, A0A0E0FD13 -> Cereal allergen/alpha-amylase inhibitor, rice type, and Jacalin-like lectin domain
A0A0E0C3J9, A0A0E0C758, A0A0E0C771, A0A0E0CJW6, A0A0E0CLZ7, A0A0E0CP75, A0A0E0CR42, A0A0E0CZT9, A0A0E0D0Y3, A0A0E0D193, A0A0E0D9U8, A0A0E0DF25, A0A0E0DKG5, A0A0E0DKU7, A0A0E0EB23, A0A0E0EC14, A0A0E0ESF2, A0A0E0EUY9, A0A0E0EZR4, A0A0E0F243, A0A0E0F5S1, A0A0E0F6I2, A0A0E0F8W8, A0A0E0FET6 -> Mixed, incl. PTK6 Regulates RHO GTPases, RAS GTPase and MAP kinases, and Tubulin complex assembly
A0A0E0C3J9, A0A0E0C758, A0A0E0C771, A0A0E0CJW6, A0A0E0CLZ7, A0A0E0CP75, A0A0E0CZT9, A0A0E0D9U8, A0A0E0DF25, A0A0E0DKG5, A0A0E0DKU7, A0A0E0EC14, A0A0E0EZR4, A0A0E0F243, A0A0E0F5S1, A0A0E0F8W8, A0A0E0FET6 -> PTK6 Regulates RHO GTPases, RAS GTPase and MAP kinases, and Tubulin complex assembly
A0A0E0C3J9, A0A0E0CLZ7, A0A0E0DKG5, A0A0E0EZR4, A0A0E0FET6 -> Tubulin complex assembly, and CAP Gly-rich domain
A0A0E0C758, A0A0E0C771, A0A0E0CP75, A0A0E0CZT9, A0A0E0D9U8 -> ELMO domain, and Thg1 C-terminal domain
A0A0E0CR42, A0A0E0D193, A0A0E0EB23, A0A0E0ESF2, A0A0E0EUY9 -> Mixed, incl. SNARE associated Golgi protein
A0A0E0BZ52, A0A0E0C353, A0A0E0C845, A0A0E0C8M5, A0A0E0C9U2, A0A0E0CAV7, A0A0E0CQD9, A0A0E0CXL1, A0A0E0CYE7, A0A0E0D0H1, A0A0E0D7G0, A0A0E0D7Q8, A0A0E0DEN0, A0A0E0DLU6, A0A0E0DPS4, A0A0E0DTL2, A0A0E0DV05, A0A0E0DY62, A0A0E0E270, A0A0E0E283, A0A0E0E3U3, A0A0E0E5Q0, A0A0E0E738, A0A0E0EDI4, A0A0E0EDW2, A0A0E0EHW4, A0A0E0ESR8, A0A0E0F357, A0A0E0F7K9, A0A0E0F7P9, A0A0E0FCZ3 -> Mixed, incl. GH3 family, and Domain of unknown function DUF547
A0A0E0BZ52, A0A0E0C353, A0A0E0C845, A0A0E0C9U2, A0A0E0CAV7, A0A0E0CQD9, A0A0E0CXL1, A0A0E0CYE7, A0A0E0D0H1, A0A0E0D7G0, A0A0E0D7Q8, A0A0E0DEN0, A0A0E0DLU6, A0A0E0DV05, A0A0E0E270, A0A0E0E283, A0A0E0E3U3, A0A0E0E5Q0, A0A0E0E738, A0A0E0EDI4, A0A0E0EHW4, A0A0E0ESR8, A0A0E0F357, A0A0E0F7K9, A0A0E0F7P9, A0A0E0FCZ3 -> Mixed, incl. GH3 family, and Domain of unknown function DUF547
A0A0E0BZ52, A0A0E0C353, A0A0E0C845, A0A0E0CAV7, A0A0E0CYE7, A0A0E0D0H1, A0A0E0D7G0, A0A0E0DEN0, A0A0E0DLU6, A0A0E0DV05, A0A0E0E283, A0A0E0E738, A0A0E0EDI4, A0A0E0ESR8, A0A0E0F357, A0A0E0F7K9 -> GH3 family, and Domain of unknown function DUF547
A0A0E0BZ52, A0A0E0D7G0, A0A0E0DEN0, A0A0E0DLU6, A0A0E0DV05, A0A0E0E283, A0A0E0EDI4, A0A0E0ESR8, A0A0E0F357, A0A0E0F7K9 -> GH3 family, and Protein of unknown function DUF829, TMEM53
A0A0E0BZ52, A0A0E0D7G0, A0A0E0DEN0, A0A0E0ESR8, A0A0E0F7K9 -> Mixed, incl. Jasmonoyl-valine synthetase activity, and Protein of unknown function DUF829, TMEM53
A0A0E0C353, A0A0E0CAV7, A0A0E0CYE7, A0A0E0D0H1, A0A0E0E738 -> Membrane assembly, and Domain of unknown function DUF547
A0A0E0C9U2, A0A0E0CQD9, A0A0E0CXL1, A0A0E0D7Q8, A0A0E0E270, A0A0E0E3U3, A0A0E0E5Q0, A0A0E0EHW4, A0A0E0F7P9, A0A0E0FCZ3 -> Mixed, incl. Domain of unknown function DUF547, and Regulation of cytokine production
